# Enterobacter asburiae LF7a

Carbohydrate-active enzymes of this genome, by CAZy family (locus or protein name [GenBank protein]).
Taxonomy ID: 640513
Lineage: cellular organisms; Bacteria; Pseudomonadati; Pseudomonadota; Gammaproteobacteria; Enterobacterales; Enterobacteriaceae; Enterobacter; Enterobacter cloacae complex; Enterobacter asburiae
Glycoside Hydrolases (GH) in 71 proteins; GlycosylTransferases (GT) in 46 proteins; Polysaccharide Lyases (PL) in 4 proteins; Carbohydrate Esterases (CE) in 5 proteins; Carbohydrate-Binding Modules (CBM) in 8 proteins

GH1
  Entas_0054 [AEN62810.1]
  Entas_4248 [AEN66953.1]
  Entas_3528 [AEN66246.1]
  Entas_3581 [AEN66297.1]
  Entas_1300 [AEN64044.1]
  Entas_3202 [AEN65924.1]
  Entas_2901 [AEN65626.1]
  Entas_3431 [AEN66150.1]
GH2
  Entas_3169 [AEN65892.1]
  Entas_0962 [AEN63710.1]
GH3
  Entas_1766 [AEN64507.1]
  Entas_1640 [AEN64381.1]
  Entas_2894 [AEN65619.1]
GH4
  Entas_0014 [AEN62771.1]
  Entas_1728 [AEN64469.1]
  Entas_3245 [AEN65967.1]
GH8
  Entas_4219 [AEN66924.1]
  Entas_4211 [AEN66916.1]
GH13
  Entas_2651 [AEN65379.1]
  Entas_0171 [AEN62926.1]
  Entas_0464 [AEN63218.1]
GH18
  Entas_1695 [AEN64436.1]
GH18+CBM5+CBM5
  Entas_1371 [AEN64115.1]
GH19+CBM73
  Entas_1373 [AEN64117.1]
GH20
  Entas_0468 [AEN63222.1]
GH23
  Entas_3633 [AEN66348.1]
  Entas_2497 [AEN65227.1]
  Entas_3272 [AEN65994.1]
  Entas_0599 [AEN63351.1]
  Entas_1372 [AEN64116.1]
GH23+CBM50+CBM50
  Entas_0803 [AEN63553.1]
GH24
  Entas_0290 [AEN63045.1]
  Entas_2693 [AEN65421.1]
  Entas_3088 [AEN65811.1]
  Entas_4674 [AEN67347.1]
  Entas_4198 [AEN66903.1]
GH25
  Entas_0499 [AEN63253.1]
GH28
  Entas_2175 [AEN64909.1]
  Entas_2893 [AEN65618.1]
  Entas_4481 [AEN67177.1]
GH31
  Entas_4396 [AEN67101.1]
  Entas_0089 [AEN62844.1]
  Entas_1306 [AEN64050.1]
GH32
  Entas_2264 [AEN64997.1]
GH33
  Entas_2142 [AEN64876.1]
GH36
  Entas_4372 [AEN67077.1]
  Entas_3812 [AEN66522.1]
GH37
  Entas_4195 [AEN66900.1]
  Entas_2493 [AEN65223.1]
GH38
  Entas_1210 [AEN63956.1]
GH42
  Entas_1518 [AEN64260.1]
GH43
  Entas_0710 [AEN63461.1]
GH53
  Entas_1517 [AEN64259.1]
GH63
  Entas_3173 [AEN65896.1]
GH73
  Entas_1613 [AEN64355.1]
GH77
  Entas_4111 [AEN66819.1]
GH102
  Entas_3505 [AEN66223.1]
GH103
  Entas_3411 [AEN66130.1]
GH105
  Entas_2581 [AEN65310.1]
  Entas_0518 [AEN63270.1]
GH127
  Entas_0157 [AEN62912.1]
GH154
  Entas_3699 [AEN66410.1]
GH186
  Entas_1582 [AEN64324.1]
  Entas_2103 [AEN64837.1]
GHnc
  Entas_0023 [AEN62780.1]
  Entas_0172 [AEN62927.1]
  Entas_4535 [AEN67218.1]
  Entas_1630 [AEN64371.1]
GT2
  Entas_4175 [AEN66880.1]
  Entas_1583 [AEN64325.1]
  Entas_2068 [AEN64803.1]
  Entas_4213 [AEN66918.1]
  Entas_0115 [AEN62870.1]
  Entas_0117 [AEN62872.1]
  Entas_2654 [AEN65382.1]
  Entas_2822 [AEN65549.1]
  Entas_2826 [AEN65553.1]
  Entas_4223 [AEN66928.1]
  Entas_0128 [AEN62883.1]
GT4
  Entas_2066 [AEN64801.1]
  Entas_2811 [AEN65538.1]
  Entas_0118 [AEN62873.1]
  Entas_2817 [AEN65544.1]
  Entas_0119 [AEN62874.1]
  Entas_0838 [AEN63587.1]
  Entas_2067 [AEN64802.1]
  Entas_2801 [AEN65528.1]
  Entas_2802 [AEN65529.1]
  Entas_2804 [AEN65531.1]
  Entas_2805 [AEN65532.1]
GT5
  Entas_4127 [AEN66832.1]
GT9
  Entas_0121 [AEN62876.1]
  Entas_0120 [AEN62875.1]
  Entas_0122 [AEN62877.1]
GT19
  Entas_0779 [AEN63529.1]
GT20
  Entas_2605 [AEN65334.1]
GT26
  Entas_4276 [AEN66981.1]
GT28
  Entas_0690 [AEN63441.1]
GT30
  Entas_0116 [AEN62871.1]
GT35
  Entas_4126 [AEN66831.1]
  Entas_4112 [AEN66820.1]
GT41
  Entas_2643 [AEN65371.1]
GT51
  Entas_3242 [AEN65964.1]
  Entas_4092 [AEN66800.1]
  Entas_3894 [AEN66604.1]
  Entas_0743 [AEN63494.1]
GT56
  Entas_4278 [AEN66983.1]
GT83
  Entas_4172 [AEN66877.1]
GT119
  Entas_0689 [AEN63440.1]
  Entas_1149 [AEN63895.1]
GT120
  Entas_4277 [AEN66982.1]
GT121
  Entas_0127 [AEN62882.1]
GTnc
  Entas_2824 [AEN65551.1]
  Entas_0129 [AEN62884.1]
PL5
  Entas_2195 (fragment) [AEN64929.1]
PL9
  Entas_4441 [AEN67146.1]
PL22
  Entas_3547 [AEN66265.1]
  Entas_3543 [AEN66261.1]
CE4
  Entas_1501 [AEN64243.1]
CE8
  Entas_1240 [AEN63986.1]
CE9
  Entas_1172 [AEN63918.1]
  Entas_3807 [AEN66517.1]
CE11
  Entas_0696 [AEN63447.1]
CBM34+GH13
  Entas_0899 [AEN63647.1]
CBM48+GH13
  Entas_4130 [AEN66835.1]
  Entas_4129 [AEN66834.1]
CBM50
  Entas_3461 [AEN66179.1]
  Entas_3562 [AEN66279.1]